Organism: Bartonella quintana str. Toulouse. Proteins placed by automatic annotation (unreviewed entries).

Sub-pathway: chorismate from D-erythrose 4-phosphate and phosphoenolpyruvate
Step 3 of 7: 3-dehydroquinate dehydratase (EC 4.2.1.10). Genes: aroQ (BQ01140, A0A0H3M1X5)
  3-dehydroquinate = 3-dehydroshikimate + H2O [RHEA:21096]

Pathway: chorismate biosynthesis (metabolic intermediate biosynthesis) in Bartonella quintana str. Toulouse.
